Pyridoxal 5'-phosphate salvage in Schizosaccharomyces japonicus yFS275

Class: Cofactor metabolism. Proteins placed by automatic annotation (unreviewed entries).

Other members. Genes: pdx3 (SJAG_01881, B6JZ57)
